# Photosynthesis > photophosphorylation > linear electron flow > ferredoxin electron carrier activities

Organism: Petunia axillaris
Source: MapMan bin assignment (PLAZA 5.0)

Photosynthesis > photophosphorylation > linear electron flow > ferredoxin electron carrier activities > NADP-reduction-targeted ferredoxin (Fd) (8):
Peaxi162Scf00173g00025, Peaxi162Scf00003g00394, Peaxi162Scf00152g00146, Peaxi162Scf00519g00618, Peaxi162Scf00091g00621, Peaxi162Scf00003g00047, Peaxi162Scf00195g00102, Peaxi162Scf00003g00052

Photosynthesis > photophosphorylation > linear electron flow > ferredoxin electron carrier activities > non-NADP-reduction-targeted ferredoxin (FdC) (2):
Peaxi162Scf00006g00426, Peaxi162Scf00402g00013

Identifier: 1.1.5.1
Parent bin: Photosynthesis > photophosphorylation > linear electron flow
Child terms with annotated genes: Photosynthesis > photophosphorylation > linear electron flow > ferredoxin electron carrier activities > NADP-reduction-targeted ferredoxin (Fd) (8); Photosynthesis > photophosphorylation > linear electron flow > ferredoxin electron carrier activities > non-NADP-reduction-targeted ferredoxin (FdC) (2)
